EMBL GEMs Sinomonas humi MUSC 117: Fatty Acid Metabolism
Organism: Sinomonas humi MUSC 117
5 reactions and 2 genes.
The model file names no subsystems; reactions are grouped by the subsystem or pathway that their identifiers have in BiGG, VMH, KEGG or MetaCyc, so a group may be only a fragment of its pathway.

reaction | equation | compartment | EC | gene rule | PMID
FAO11 | ATP + 8 CoA + 6 FAD + 7 H2O + Hexadecenoate (n-C16:1) + 7 NAD+ -> 8 Acetyl-CoA + AMP + 6 FADH2 + 7 H+ + 7 NADH + Diphosphate | cytosol | - | - | -
Fatty acid synthase  n C140 | Dodecanoate (n-C12:0) + 3 H+ + Malonyl-CoA + 2 NADPH -> CO2 + CoA + H2O + 2 NADP+ + Tetradecanoate (n-C14:0) | cytosol | 2.3.1.85 | WP_043127783.1 | -
PLCD | H2O + Phosphatidyl 1D myo inositol -> 1,2-Diacyl-sn-glycerol (dihexadecanoyl, n-C16:0) + H+ + 1D-myo-Inositol 1-phosphate | cytosol | - | WP_043126608.1 | -
PLIPA1E180 | H2O + Phosphatidylethanolamine (dioctadecanoyl, n-C18:0) -> 2-Acyl-sn-glycero-3-phosphoethanolamine (n-C18:0) + H+ + Octadecanoate (n-C18:0) | cytosol | 3.1.1.32 | - | -
Fatty acid oxidation (octadecanoate) | ATP + 9 CoA + 8 FAD + 8 H2O + 8 NAD+ + Octadecanoate (n-C18:0) -> 9 Acetyl-CoA + AMP + 8 FADH2 + 8 H+ + 8 NADH + Diphosphate | cytosol | - | - | -